FAD biosynthesis in Aerococcus tenax

Class: Cofactor biosynthesis. Proteins placed by automatic annotation (unreviewed entries).

Sub-pathway: FAD from FMN
Step 1 of 1: FAD synthase (EC 2.7.7.2); riboflavin kinase (EC 2.7.1.26). Genes: ribF (F6I34_06515, A0A329PNM7)
  FMN + ATP + H(+) = FAD + diphosphate [RHEA:17237]
  riboflavin + ATP = FMN + ADP + H(+) [RHEA:14357]
